DTTP biosynthesis in Pontivivens nitratireducens

Class: Pyrimidine metabolism. Proteins placed by automatic annotation (unreviewed entries).

Member: thymidylate synthase (FAD) (EC 2.1.1.148). Genes: thyX (G8E03_06810, A0A6G7VKW8)
  dUMP + (6R)-5,10-methylene-5,6,7,8-tetrahydrofolate + NADPH + H(+) = dTMP + (6S)-5,6,7,8-tetrahydrofolate + NADP(+) [RHEA:29043]
